Cell wall organisation > hemicellulose > xylan > biosynthesis > xylosyltransferase activities > xylan beta-1,2-xylosyltransferase
Sorghum bicolor, MapMan bin assignment (PLAZA 5.0)

Identifier: 21.2.2.1.3.4
Parent bin: Cell wall organisation > hemicellulose > xylan > biosynthesis > xylosyltransferase activities

Genes assigned to this bin (3):
- LOC8073030 (uncharacterized LOC8073030)
- LOC8079058 (uncharacterized LOC8079058)
- LOC8085184 (uncharacterized LOC8085184)
